# Protein modification > phosphorylation > atypical protein kinase (RIO)

Organism: Aegilops tauschii
Source: MapMan bin assignment (PLAZA 5.0)

Genes assigned to this bin (4):
- AET3Gv20899000
- AET7Gv20637500
- AET7Gv20798200
- AET2Gv20476600

Identifier: 18.4.21
Parent bin: Protein modification > phosphorylation
